Pathway: Streptomycin biosynthesis - Abyssogena phaseoliformis symbiont
KEGG pathway aphf00521
Organism: Abyssogena phaseoliformis symbiont (Prokaryotes > Bacteria > other Gammaproteobacteria > unclassified Gammaproteobacteria)
The steps and any description are KEGG's general ones. This genome's genes are matched to them by orthology.
Class: Metabolism > Biosynthesis of other secondary metabolites

[Reactions]
  D-Glucose 1-phosphate <=> D-Glucose 6-phosphate (R08639, EC 5.4.2.2). Catalysed by phosphomannomutase / phosphoglucomutase: algC (CVPH_0433).
  1D-myo-Inositol 3-phosphate => myo-Inositol. 1D-myo-Inositol 3-phosphate + H2O <=> myo-Inositol + Orthophosphate (R01187, EC 3.1.3.25). Catalysed by myo-inositol-1(or 4)-monophosphatase: suhB (CVPH_0746).
